EMBL GEMs Lysinibacillus massiliensis 4400831 CIP 108448 CCUG 49529: Galactose metabolism
Organism: Lysinibacillus massiliensis 4400831 CIP 108448 CCUG 49529
3 reactions.
The model file names no subsystems; reactions are grouped by the subsystem or pathway that their identifiers have in BiGG, VMH, KEGG or MetaCyc, so a group may be only a fragment of its pathway.

reaction | equation | compartment | EC | gene rule | PMID
GALT: Galactose 1 phosphate uridylyltransferase | Alpha-D-Galactose 1-phosphate + H+ + UTP ⇌ Diphosphate + UDPgalactose | cytosol | 2.7.7.64 | - | -
GLCAASE3: Beta-glucuronidase (tryptophanyl) | H2O + Tryptophanyl-beta-D-glucuronide → D-Glucuronate + H+ + L-Tryptophan | cytosol | - | - | -
GLCURT: Glucuronosyltransferase (tryptophanyl) | L-Tryptophan + UDP-D-glucuronate ⇌ UDP + Tryptophanyl-beta-D-glucuronide | cytosol | - | - | -